# fermentation > ADH;misc > alcohol dehydrogenases

Organism: Chlamydomonas reinhardtii
Source: MapMan bin assignment (MapMan 3, JGI v5.5)

Genes assigned to this bin (1):
- CHLRE_12g543350v5 (uncharacterized protein)

Parent bin: fermentation > ADH;misc
